Nucleotide metabolism > pyrimidines > de novo biosynthesis > CTP synthetase
Beta vulgaris, MapMan bin assignment (PLAZA 5.0)

Identifier: 6.2.1.6
Parent bin: Nucleotide metabolism > pyrimidines > de novo biosynthesis

Genes assigned to this bin (2):
- EL10Ac5g10562
- EL10As5g23496
